Hydrogen sulfide biosynthesis in Sodalis ligni

Class: Sulfur metabolism. Proteins placed by automatic annotation (unreviewed entries).

Sub-pathway: sulfite from sulfate
Step 1 of 3: sulfate adenylyltransferase (EC 2.7.7.4). Genes: cysN (EZJ58_4871, A0A4R1NG02), cysD (EZJ58_4870, A0A4R1NGI9)
  sulfate + ATP + H(+) = adenosine 5'-phosphosulfate + diphosphate [RHEA:18133]
Step 2 of 3: adenylyl-sulfate kinase (EC 2.7.1.25). Genes: cysC (EZJ58_4872, A0A4R1NG15)
  adenosine 5'-phosphosulfate + ATP = 3'-phosphoadenylyl sulfate + ADP + H(+) [RHEA:24152]
Step 3 of 3: phosphoadenylyl-sulfate reductase (thioredoxin) (EC 1.8.4.8). Genes: cysH (EZJ58_4866, A0A4R1NHV8)
  [thioredoxin]-disulfide + sulfite + adenosine 3',5'-bisphosphate + 2 H(+) = [thioredoxin]-dithiol + 3'-phosphoadenylyl sulfate [RHEA:11724]

Sub-pathway: hydrogen sulfide from sulfite (NADPH route)
Step 1 of 1: assimilatory sulfite reductase (NADPH) (EC 1.8.1.2). Genes: cysJ (EZJ58_4864, A0A4R1NHR3), cysI (EZJ58_4865, A0A4V2Q3F6)
  hydrogen sulfide + 3 NADP(+) + 3 H2O = sulfite + 3 NADPH + 4 H(+) [RHEA:13801]
